451644.16 (emmamglass/ProbioticsAndWomensHealth): Sulfur metabolism
Organism: Mycolicibacterium senegalense
12 reactions and 36 genes.
The model file names no subsystems; reactions are grouped by the subsystem or pathway that their identifiers have in BiGG, VMH, KEGG or MetaCyc, so a group may be only a fragment of its pathway.
Identifiers like meti:DK427_08885 are KEGG genes, often of other species, which seem to stand in for this genome's matching genes.

- Alkanesulfonate + O2 + FMNH2 ⇌ H2O + FMN + Sulfite + RCHO in the cytosol. alkanesulfonate, reduced-FMN:oxygen oxidoreductase (EC 1.14.14.5), encoded by meti:DK427_08885 or bge:BC1002_5840 or byi:BYI23_B002060 or toq:HCG51_03675 or bcai:K788_0001598 or ret:RHE_PB00119 or pam:PANA_1376 or neo:CYG48_22050 or mft:XA26_25610 or bra:BRADO4512 or arh:AHiyo8_35660 or pnp:IJ22_00430 or ret:RHE_PB00125 or bbt:BBta_4737 or myv:G155_20845 or mphl:MPHLCCUG_02571 or toq:HCG51_03990 or rle:pRL90242.
- H2O + Sulfite + 2 Cytochrome c3+ ⇌ Sulfate + 3 H+ + 2 Cytochrome c2+ in the cytosol. Sulfite:ferricytochrome-c oxidoreductase (EC 1.8.2.1), encoded by pue:FV140_19685.
- 2 Cytochrome c3+ + H2S ⇌ H+ + S + 2 Cytochrome c2+ in the cytosol. hydrogen-sulfide:flavocytochrome c oxidoreductase (EC 1.8.2.3), encoded by mpur:MARPU_11175.
- 3-phosphoadenylylsulfate + trdrd ⇌ Adenosine 3-5-bisphosphate + H+ + Sulfite + trdox in the cytosol. Phosphoadenylyl-Sulfate Reductase (Thioredoxin) (EC 1.8.4.8), encoded by myv:G155_19285.
- HCN + H2S2O3 ⇌ Thiocyanate + H+ + Sulfite in the cytosol. thiosulfate:cyanide sulfurtranserase (EC 2.8.1.1), encoded by rop:ROP_30000 or myv:G155_05415 or mft:XA26_30660 or myv:G155_09195.
- 6 H+ + Sulfite + 6 Reducedferredoxin ⇌ 3 H2O + H2S + 6 Oxidizedferredoxin in the cytosol. Sulfite Reductase (Ferredoxin) (EC 1.8.7.1), encoded by myv:G155_19280.
- 3-phosphoadenylylsulfate + H2O → Phosphate + APS in the cytosol. 3'-Phospho-5'-Adenylyl Sulfate 3'-Phosphohydrolase (EC 3.1.3.7), encoded by myv:G155_21510 or rhw:BFN03_11390 or myv:G155_17850 or myv:G155_12355.
- APS + FADH2 → FAD + AMP + H+ + Sulfite in the cytosol. Amp,Sulfite:Acceptor Oxidoreductase (Adenosine-5'-Phosphosulfate-Forming) (EC 1.8.99.2), encoded by deo:CAY53_05540 or hals:D7D81_17750.
- Methyl sulfide + NADH + O2 + H+ → MTTL + H2O + NAD + Formaldehyde in the cytosol. dimethyl sulfide,NADH:oxygen oxidoreductase (EC 1.14.13.131), encoded by ag:ADU77278.
- Decylubiquinone + 2 H2S2O3 ⇌ Decylubiquinol + Tetrathionate in the cytosol. thiosulfate:6-decylubiquinone oxidoreductase (EC 1.8.5.2), encoded by plak:A1s21155_01840 or bamn:BASU_0474.
- H2O + Methyl sulfide + mql7 ⇌ DMSO + Menaquinol in the cytosol. dimethyl sulfide:menaquinone oxidoreductase (EC 1.8.5.3), encoded by baci:B1NLA3E_19170.
- H2O + Homocysteine → NH3 + H+ + 2-Oxobutyrate + H2S in the cytosol. L-Homocysteine Hydrogen-Sulfide-Lyase (Deaminating; 2-Oxobutanoate-Forming) (EC 4.4.1.2), no gene assigned.

Genes: meti:DK427_08885, bge:BC1002_5840, byi:BYI23_B002060, toq:HCG51_03675, bcai:K788_0001598, ret:RHE_PB00119, pam:PANA_1376, neo:CYG48_22050, mft:XA26_25610, bra:BRADO4512, arh:AHiyo8_35660, pnp:IJ22_00430, ret:RHE_PB00125, bbt:BBta_4737, myv:G155_20845, mphl:MPHLCCUG_02571, toq:HCG51_03990, rle:pRL90242, myv:G155_21510, rhw:BFN03_11390, myv:G155_17850, myv:G155_12355, pue:FV140_19685, deo:CAY53_05540, hals:D7D81_17750, ag:ADU77278, myv:G155_19285, rop:ROP_30000, myv:G155_05415, mft:XA26_30660, myv:G155_09195, mpur:MARPU_11175, plak:A1s21155_01840, bamn:BASU_0474, baci:B1NLA3E_19170, myv:G155_19280